A KEGG organism pathway
Organism: Actinoalloteichus hymeniacidonis (Prokaryotes > Bacteria > Actinomycetota > Actinoalloteichus)
Genes are placed on KEGG's reference pathway by orthology. The organism may not use every step.

Reactions:
* Adipate semialdehyde => Adipate. Adipate semialdehyde + NADP+ + H2O <=> Adipate + NADPH + H+ (R05099, EC 1.2.1.4). Catalysed by NADP-dependent aldehyde dehydrogenase: TL08_12515.
* 5-Carboxy-2-pentenoyl-CoA => (3S)-3-Hydroxyadipyl-CoA. 5-Carboxy-2-pentenoyl-CoA + H2O <=> (3S)-3-Hydroxyadipyl-CoA (R06942, EC 4.2.1.17). Catalysed by enoyl-CoA hydratase: TL08_06610.

This pathway is Caprolactam degradation - Actinoalloteichus hymeniacidonis.
KEGG pathway ahm00930
Class: Metabolism > Xenobiotics biodegradation and metabolism
